D-alanine biosynthesis in Clostridium senegalense

Class: Amino-acid biosynthesis. Proteins placed by automatic annotation (unreviewed entries).

Sub-pathway: D-alanine from L-alanine
Step 1 of 1: alanine racemase (EC 5.1.1.1). Genes: alr (G3M99_06475, A0A6M0H163)
  L-alanine = D-alanine [RHEA:20249]
